A KEGG organism pathway
Organism: Draconibacterium orientale (Prokaryotes > Bacteria > Bacteroidota > Draconibacterium)
Genes are placed on KEGG's reference pathway by orthology. The organism may not use every step.

[Reaction sequence 1]
(1) Glycine + Lipoylprotein <=> [Protein]-S8-aminomethyldihydrolipoyllysine + CO2 (R03425, EC 1.4.4.2). Catalysed by glycine cleavage system P protein (glycine dehydrogenase): FH5T_12385.
(2) [Protein]-S8-aminomethyldihydrolipoyllysine + Tetrahydrofolate <=> Dihydrolipoylprotein + 5,10-Methylenetetrahydrofolate + Ammonia (R04125, EC 2.1.2.10). Catalysed by glycine cleavage system T protein (aminomethyltransferase): FH5T_12215.
(3) Dihydrolipoylprotein => Lipoylprotein. Dihydrolipoylprotein + NAD+ <=> Lipoylprotein + NADH + H+ (R03815, EC 1.8.1.4). Catalysed by dihydrolipoyl dehydrogenase: FH5T_01005, FH5T_12570.
(4) From the substrate of step 2: Glycine + Tetrahydrofolate => Ammonia + 5,10-Methylenetetrahydrofolate. Glycine + Tetrahydrofolate + NAD+ <=> 5,10-Methylenetetrahydrofolate + Ammonia + CO2 + NADH + H+ (R01221, EC 1.4.1.27). Catalysed by glycine cleavage system P protein (glycine dehydrogenase): FH5T_12385; dihydrolipoyl dehydrogenase: FH5T_01005, FH5T_12570; glycine cleavage system T protein (aminomethyltransferase): FH5T_12215; glycine cleavage system H protein: FH5T_01620.

[Reaction sequence 2 (genes listed for only part of it)]
(1) L-Aspartate => 4-Phospho-L-aspartate. ATP + L-Aspartate <=> ADP + 4-Phospho-L-aspartate (R00480, EC 2.7.2.4). Catalysed by aspartate kinase: FH5T_10910, FH5T_11115; bifunctional aspartokinase / homoserine dehydrogenase 1: FH5T_13800, FH5T_19750.
(2) 4-Phospho-L-aspartate => L-Aspartate 4-semialdehyde. L-Aspartate 4-semialdehyde + Orthophosphate + NADP+ <=> 4-Phospho-L-aspartate + NADPH + H+ (R02291, EC 1.2.1.11). Catalysed by aspartate-semialdehyde dehydrogenase: FH5T_11005.
(3) L-Aspartate 4-semialdehyde <=> L-Homoserine. L-Homoserine + NAD+ <=> L-Aspartate 4-semialdehyde + NADH + H+ (R01773, EC 1.1.1.3). Catalysed by bifunctional aspartokinase / homoserine dehydrogenase 1: FH5T_13800, FH5T_19750. Alternatively: L-Homoserine + NADP+ <=> L-Aspartate 4-semialdehyde + NADPH + H+ (R01775, EC 1.1.1.3). Catalysed by bifunctional aspartokinase / homoserine dehydrogenase 1: FH5T_13800, FH5T_19750.
(4) L-Homoserine => O-Phospho-L-homoserine. Reaction R01771. No gene is listed for this step.
(5) O-Phospho-L-homoserine => L-Threonine. O-Phospho-L-homoserine + H2O <=> L-Threonine + Orthophosphate (R01466, EC 4.2.3.1). Catalysed by threonine synthase: FH5T_13810.

[Reaction sequence 3 (genes listed for only part of it)]
(1) 3-Phospho-D-glycerate <=> 3-Phosphonooxypyruvate. 3-Phospho-D-glycerate + NAD+ <=> 3-Phosphonooxypyruvate + NADH + H+ (R01513, EC 1.1.1.95). Catalysed by D-3-phosphoglycerate dehydrogenase / 2-oxoglutarate reductase: FH5T_12225, FH5T_12625.
(2) 3-Phosphonooxypyruvate <=> O-Phospho-L-serine. O-Phospho-L-serine + 2-Oxoglutarate <=> 3-Phosphonooxypyruvate + L-Glutamate (R04173, EC 2.6.1.52). Catalysed by phosphoserine aminotransferase: FH5T_12220.
(3) O-Phospho-L-serine => L-Serine. Reaction R00582. No gene is listed for this step.

[Further reactions]
* Glycine <=> L-Serine. 5,10-Methylenetetrahydrofolate + Glycine + H2O <=> Tetrahydrofolate + L-Serine (R00945, EC 2.1.2.1). Catalysed by glycine hydroxymethyltransferase: glyA (FH5T_15075).
* L-Serine => Pyruvate. L-Serine <=> Pyruvate + Ammonia (R00220, EC 4.3.1.17, 4.3.1.19). Catalysed by L-serine dehydratase: FH5T_19575; threonine dehydratase: FH5T_11325, FH5T_15000.
* L-Threonine <=> Glycine. L-Threonine <=> Glycine + Acetaldehyde (R00751, EC 4.1.2.48). Catalysed by threonine aldolase: FH5T_16690.
* Glycine <=> L-2-Amino-3-oxobutanoic acid. Acetyl-CoA + Glycine <=> CoA + L-2-Amino-3-oxobutanoic acid (R00371, EC 2.3.1.29). Catalysed by glycine C-acetyltransferase: FH5T_08755, FH5T_17535.
* Glycine <=> L-Allothreonine. L-Allothreonine <=> Glycine + Acetaldehyde (R06171, EC 4.1.2.48). Catalysed by threonine aldolase: FH5T_16690.
* L-Threonine => 2-Oxobutanoate. L-Threonine <=> 2-Oxobutanoate + Ammonia (R00996, EC 4.3.1.19). Catalysed by threonine dehydratase: FH5T_11325, FH5T_15000.
* L-Threonine => L-2-Amino-3-oxobutanoic acid. L-Threonine + NAD+ <=> L-2-Amino-3-oxobutanoic acid + NADH + H+ (R01465, EC 1.1.1.103). Catalysed by threonine 3-dehydrogenase: tdh (FH5T_07780).
* L-Serine => Phosphatidylserine. CDP-diacylglycerol + L-Serine <=> CMP + Phosphatidylserine (R01800, EC 2.7.8.8). Catalysed by CDP-diacylglycerol---serine O-phosphatidyltransferase: FH5T_09645.
* L-Serine => L-Tryptophan. L-Serine + Indoleglycerol phosphate <=> L-Tryptophan + D-Glyceraldehyde 3-phosphate + H2O (R02722, EC 4.2.1.20). Catalysed by tryptophan synthase alpha chain: FH5T_04055; tryptophan synthase beta chain: FH5T_02705, FH5T_04045.
* D-Glycerate <=> Hydroxypyruvate. D-Glycerate + NAD+ <=> Hydroxypyruvate + NADH + H+ (R01388, EC 1.1.1.29). Catalysed by glycerate dehydrogenase: FH5T_10115.
* D-Glycerate => 2-Phospho-D-glycerate. D-Glycerate + ATP <=> 2-Phospho-D-glycerate + ADP (R08572, EC 2.7.1.165). Catalysed by glycerate 2-kinase: FH5T_17795.
* 2-Phospho-D-glycerate <=> 3-Phospho-D-glycerate (R01518, EC 5.4.2.11, 5.4.2.12). Catalysed by 2,3-bisphosphoglycerate-independent phosphoglycerate mutase: FH5T_09395; 2,3-bisphosphoglycerate-dependent phosphoglycerate mutase: FH5T_14520; 2,3-bisphosphoglycerate-independent phosphoglycerate mutase: FH5T_13805.

Name of this pathway: Glycine, serine and threonine metabolism - Draconibacterium orientale
KEGG pathway dori00260
Class: Metabolism > Amino acid metabolism

[Modules complete in this genome]
* Glycine cleavage system (M00621)
